A KEGG organism pathway
Organism: Vulcanimicrobium alpinum (Prokaryotes > Bacteria > Vulcanimicrobiota > Vulcanimicrobium)
Derived from the reference map by orthology, which does not show that the pathway is active here.

Reaction sequence 1 (genes listed for only part of it)
1. Acetyl-CoA => Pyruvate. 2 Reduced ferredoxin + Acetyl-CoA + CO2 + 2 H+ <=> 2 Oxidized ferredoxin + Pyruvate + CoA (R01196, EC 1.2.7.11). Catalysed by 2-oxoglutarate/2-oxoacid ferredoxin oxidoreductase subunit alpha: porA (WPS_19150); 2-oxoglutarate/2-oxoacid ferredoxin oxidoreductase subunit beta: WPS_19140.
2. Pyruvate => Phosphoenolpyruvate. ATP + Pyruvate + Orthophosphate <=> AMP + Phosphoenolpyruvate + Diphosphate (R00206, EC 2.7.9.1). Catalysed by pyruvate, orthophosphate dikinase: WPS_08400.
3. Phosphoenolpyruvate => Oxaloacetate. Orthophosphate + Oxaloacetate <=> H2O + Phosphoenolpyruvate + CO2 (R00345, EC 4.1.1.31). Catalysed by phosphoenolpyruvate carboxylase: ppc (WPS_26910).
4. Oxaloacetate => (S)-Malate. Reaction R00342. No gene is listed for this step.
5. (S)-Malate <=> Fumarate. (S)-Malate <=> Fumarate + H2O (R01082, EC 4.2.1.2). Catalysed by fumarate hydratase subunit alpha: WPS_25270; fumarate hydratase subunit beta: WPS_25280; fumarate hydratase, class II: fum (WPS_24120).
6. Fumarate <=> Succinate. Quinone + Succinate <=> Hydroquinone + Fumarate (R02164, EC 1.3.5.1). Catalysed by succinate dehydrogenase flavoprotein subunit: WPS_19830; succinate dehydrogenase iron-sulfur subunit: WPS_19840; succinate dehydrogenase cytochrome b subunit: WPS_19850.
7. Succinate => Succinyl-CoA. ATP + Succinate + CoA <=> ADP + Orthophosphate + Succinyl-CoA (R00405, EC 6.2.1.5). Catalysed by succinyl-CoA synthetase alpha subunit: WPS_29030; succinyl-CoA synthetase beta subunit: sucC (WPS_29040).
8. Succinyl-CoA => 2-Oxoglutarate. 2 Reduced ferredoxin + Succinyl-CoA + CO2 + 2 H+ <=> 2 Oxidized ferredoxin + 2-Oxoglutarate + CoA (R01197, EC 1.2.7.11, 1.2.7.3). Catalysed by 2-oxoglutarate/2-oxoacid ferredoxin oxidoreductase subunit alpha: porA; 2-oxoglutarate/2-oxoacid ferredoxin oxidoreductase subunit beta: WPS_19140.
9. 2-Oxoglutarate => Isocitrate. Isocitrate + NADP+ <=> 2-Oxoglutarate + CO2 + NADPH + H+ (R00267, EC 1.1.1.42). Catalysed by isocitrate dehydrogenase: WPS_18790.
10. Isocitrate => cis-Aconitate. Isocitrate <=> cis-Aconitate + H2O (R01900, EC 4.2.1.3). Catalysed by aconitate hydratase: WPS_04540.
11. cis-Aconitate => Citrate. Citrate <=> cis-Aconitate + H2O (R01325, EC 4.2.1.3). Catalysed by aconitate hydratase: WPS_04540.
12. Citrate => (3S)-Citryl-CoA. Reaction R01322. No gene is listed for this step.
13. (3S)-Citryl-CoA => Oxaloacetate + Acetyl-CoA. Reaction R00354. No gene is listed for this step.

Further reactions
Acetyl-CoA => Malonyl-CoA. ATP + Acetyl-CoA + HCO3- <=> ADP + Orthophosphate + Malonyl-CoA (R00742, EC 6.4.1.2). Catalysed by acetyl-CoA carboxylase, biotin carboxylase subunit: accC (WPS_23360); acetyl-CoA carboxylase carboxyl transferase subunit alpha: accA (WPS_22280); acetyl-CoA carboxylase carboxyl transferase subunit beta: accD (WPS_22290); acetyl-CoA carboxylase biotin carboxyl carrier protein: WPS_23370, WPS_34770.
(S)-Methylmalonyl-CoA => (R)-Methylmalonyl-CoA. (R)-Methylmalonyl-CoA <=> (S)-Methylmalonyl-CoA (R02765, EC 5.1.99.1). Catalysed by methylmalonyl-CoA/ethylmalonyl-CoA epimerase: mceE (WPS_13440).
(R)-Methylmalonyl-CoA <=> Succinyl-CoA (R00833, EC 5.4.99.2). Catalysed by methylmalonyl-CoA mutase, N-terminal domain: WPS_13450, WPS_31170.
Acetoacetyl-CoA => Acetyl-CoA. 2 Acetyl-CoA <=> CoA + Acetoacetyl-CoA (R00238, EC 2.3.1.16, 2.3.1.9). Catalysed by acetyl-CoA C-acetyltransferase: WPS_05610, WPS_09310, WPS_29090.
10-Formyltetrahydrofolate => 5,10-Methenyltetrahydrofolate. 5,10-Methenyltetrahydrofolate + H2O <=> 10-Formyltetrahydrofolate + H+ (R01655, EC 3.5.4.9). Catalysed by methylenetetrahydrofolate dehydrogenase (NADP+) / methenyltetrahydrofolate cyclohydrolase: folD (WPS_10260).
5,10-Methenyltetrahydrofolate => 5,10-Methylenetetrahydrofolate. 5,10-Methylenetetrahydrofolate + NADP+ <=> 5,10-Methenyltetrahydrofolate + NADPH (R01220, EC 1.5.1.5). Catalysed by methylenetetrahydrofolate dehydrogenase (NADP+) / methenyltetrahydrofolate cyclohydrolase: folD.
5,10-Methylenetetrahydrofolate => 5-Methyltetrahydrofolate. 5-Methyltetrahydrofolate + NAD+ <=> 5,10-Methylenetetrahydrofolate + NADH + H+ (R07168, EC 1.5.1.54). Catalysed by methylenetetrahydrofolate reductase (NADH): WPS_28520.
Acetate => Acetyl-CoA. ATP + Acetate + CoA <=> AMP + Diphosphate + Acetyl-CoA (R00235, EC 6.2.1.1). Catalysed by acetyl-CoA synthetase: WPS_04340, WPS_09960, WPS_22430.

The pathway described above: Carbon fixation pathways in prokaryotes - Vulcanimicrobium alpinum
KEGG pathway vab00720
Class: Metabolism > Energy metabolism
